Organism: Parasutterella excrementihominis YIT 11859
Category: Metabolite Pathway / Metabolic
Propagated by homology from SMP0002095

## Description
The multi-enzyme complex catalyze three reactions that constitute a cycle, which is an essential source of acetyl-CoA. Pyruvate dehydrogenase E1 and dihydrolipoyllysine-residue acetyltransferase catalyzes pyruvic acid to acetyl-CoA and CO2. Acetyl-CoA is required for the TCA cycle. Lipoamide dehydrogenase reduces NAD+ to NADH.

## Compounds and other labels in the diagram
a [pyruvate dehydrogenase E2 protein] N6-dihydrolipoyl-L-lysine; a [pyruvate dehydrogenase E2 protein] N6-lipoyl-L-lysine; a [pyruvate dehydrogenase E2 protein] N6-S-acetyldihydrolipoyl-L-lysine; Acetyl-CoA; Carbon dioxide; Coenzyme A; Hydrogen Ion; NAD; NADH; Pyruvic acid

## Reactions among these elements
1. Pyruvic acid + a [pyruvate dehydrogenase E2 protein] N6-lipoyl-L-lysine + Hydrogen Ion => a [pyruvate dehydrogenase E2 protein] N6-S-acetyldihydrolipoyl-L-lysine + Carbon dioxide; catalysed by pyruvate dehydrogenase
2. NAD + Coenzyme A + Pyruvic acid => Acetyl-CoA + Carbon dioxide + NADH

Pathway: Pyruvate Decarboxylation to Acetyl-CoA (SMP0310104, PW315761)